fructose 2,6-bisphosphate biosynthesis

Organism: Helianthus annuus
Source: SunflowerCyc enzyme list, placed on PMN pathways by enzyme name (computationally predicted pathway/genome database)

Identifier: PWY66-423
Pathway class: Metabolic Regulator Biosynthesis
Evidence in the reference record: computational

Summary (from the reference record of this pathway):
General Background Fructose-2,6-bisphosphate is a potent allosteric regulator with dual simultaneous functions. It is an activator of phosphofructokinase and an inhibitor of fructose-1,6-bisphosphatase, the key rate-limiting enzymes of glycolysis and gluconeogenesis, respectively [PMID 1657152, 8393580, 7574501]. In plants β-D-fructose 2,6-bisphosphate is a key regulator of primary carbohydrate metabolism in photosynthetic tissues [PMID 10899575]. An increased concentration of intracellular β-D-fructose 2,6-bisphosphate increases glycolytic flux, while at low concentrations of the metabolite, there is a net increase in gluconeogenic flux [PMID 12379646]. The metabolic role of β-D-fructose 2,6-bisphosphate has great potential for therapeutic intervention in type II diabetes [PMID 11165514]. About this Pathway Mammals and plants have bifunctional 6-phosphofructo-2-kinase/fructose-2,6-bisphosphatases (PFK/FBPases) that catalyze both the synthesis and degradation of β-D-fructose 2,6-bisphosphate due to two independent catalytic domains in a single polypeptide chain. The kinase domain is localized within the amino-terminal part of the enzyme, and the bisphosphatase domain is in the carboxy-terminal region [PMID 16839880].TIGAR, a novel p53-inducible protein, only catalyzes the dephosphorylation of β-D-fructose 2,6-bisphosphate. In fungi two different enzymes catalyze the two functions. It has been suggested that the primary role of the enzyme is protection against oxidative stress [PMID 16839880]. It increases flux through gluconeogenesis, which increases the isomerization of β-D-fructofuranose 6-phosphate to D-glucopyranose 6-phosphate. The latter metabolite is diverted into the pentose phosphate pathway resulting in the generation of NADPH required for glutathione-peroxide redox reactions and glutathione-glutaredoxin redox reactions and production of glutathione, an important anti-oxidant.

Reaction steps:
1. H2O + β-D-fructose 2,6-bisphosphate => phosphate + β-D-fructofuranose 6-phosphate (EC 3.1.3.46; 3.1.3.46-RXN)
   enzyme: fructose-2,6-bisphosphatase, encoded by HanXRQChr16g0518361, HanXRQChr13g0399511, HanXRQChr01g0010621, HanXRQChr01g0011671, HanXRQChr08g0229151, HanXRQChr08g0229081, HanXRQChr10g0315241
   follows step 2
2. β-D-fructofuranose 6-phosphate + ATP => H+ + β-D-fructose 2,6-bisphosphate + ADP (EC 2.7.1.105; 6-PHOSPHOFRUCTO-2-KINASE-RXN)
   enzyme: fructose-6P, 2 kinase, encoded by HanXRQChr16g0518361, HanXRQChr05g0144901, HanXRQChr13g0399511, HanXRQChr01g0010621, HanXRQChr01g0011671, HanXRQChr08g0229151, HanXRQChr08g0229081, HanXRQChr10g0315241

Genes (8): HanXRQChr16g0518361, HanXRQChr13g0399511, HanXRQChr01g0010621, HanXRQChr01g0011671, HanXRQChr08g0229151, HanXRQChr08g0229081, HanXRQChr10g0315241, HanXRQChr05g0144901
